Methylglyoxal degradation in Tetragenococcus muriaticus 3MR10-3

Class: Secondary metabolite metabolism. Proteins placed by automatic annotation (unreviewed entries).

Sub-pathway: (R)-lactate from methylglyoxal
Step 2 of 2: hydroxyacylglutathione hydrolase (EC 3.1.2.6). Genes: gloB (TMU3MR103_0955, A0A091C4H5)
  an S-(2-hydroxyacyl)glutathione + H2O = a 2-hydroxy carboxylate + glutathione + H(+) [RHEA:21864]
